SEMA3B
Organism: Equus caballus

Receptors in cell-cell communication lists:
NRP1: listed by ConnectomeDB2025; inferred from the human pair; PMID 10196546
NRP2: listed by ConnectomeDB2025; inferred from the human pair; PMID 10196546
PLXNA2: listed by ConnectomeDB2025; inferred from the human pair; PMID 25335892
PLXNA4: listed by ConnectomeDB2025; inferred from the human pair; PMID 25335892